One subsystem of EMBL GEMs Marinitoga piezophila KA3, a genome-scale metabolic model of Marinitoga piezophila KA3: 4 reactions and 6 genes.
The model file names no subsystems; reactions are grouped by the subsystem or pathway that their identifiers have in BiGG, VMH, KEGG or MetaCyc, so a group may be only a fragment of its pathway.

1. Acetaldehyde dehydrogenase (acetylating), EC 1.2.1.10
   Acetaldehyde + CoA + NAD+ <-> Acetyl-CoA + H+ + NADH  (cytosol)
   Genes: WP_014295980.1 and WP_014296548.1

2. Phosphotransacetylase, EC 2.3.1.8
   Acetyl-CoA + Phosphate <-> Acetyl phosphate + CoA  (cytosol)
   Genes: WP_014295680.1

3. Acetate kinase, EC 2.7.2.15
   Acetate + ATP <-> Acetyl phosphate + ADP  (cytosol)
   Genes: WP_014296825.1

4. Oxaloacetate decarboxylase, EC 4.1.1.3
   H+ + Oxaloacetate -> CO2 + Pyruvate  (cytosol)
   Genes: WP_014296447.1 and WP_014297155.1

Subsystem: Pyruvate metabolism